Organism: Lotus japonicus
Source: MapMan bin assignment (PLAZA 5.0)

Genes assigned to this bin (2):
- Lj1g0016687
- Lj5g0011141

MapMan bin: Amino acid metabolism > degradation > cysteine > cysteine desulfhydrase
Identifier: 4.2.6.3
Parent bin: Amino acid metabolism > degradation > cysteine
